A KEGG organism pathway
Organism: Theileria equi (Eukaryotes > Protists > Alveolates > Apicomplexans)
Derived from the reference map by orthology, which does not show that the pathway is active here.

[Reaction sequence 1 (genes listed for only part of it)]
1. Phosphoenolpyruvate => Oxaloacetate. Reaction R00345. No gene is listed for this step.
2. Oxaloacetate <=> L-Aspartate. L-Aspartate + 2-Oxoglutarate <=> Oxaloacetate + L-Glutamate (R00355, EC 2.6.1.1). Catalysed by aspartate aminotransferase, cytoplasmic: BEWA_017760.
3. L-Aspartate <=> Oxaloacetate. Reaction R00355 (BEWA_017760), as in step 2 of reaction sequence 1.
4. Oxaloacetate => Phosphoenolpyruvate. ATP + Oxaloacetate <=> ADP + Phosphoenolpyruvate + CO2 (R00341, EC 4.1.1.49). Catalysed by phosphoenolpyruvate carboxykinase (ATP): BEWA_028950.

[Further reactions]
3-Phospho-D-glycerate => 3-Phospho-D-glyceroyl phosphate. ATP + 3-Phospho-D-glycerate <=> ADP + 3-Phospho-D-glyceroyl phosphate (R01512, EC 2.7.2.3). Catalysed by phosphoglycerate kinase: BEWA_041590.
3-Phospho-D-glyceroyl phosphate => D-Glyceraldehyde 3-phosphate. D-Glyceraldehyde 3-phosphate + Orthophosphate + NAD+ <=> 3-Phospho-D-glyceroyl phosphate + NADH + H+ (R01061, EC 1.2.1.12). Catalysed by glyceraldehyde 3-phosphate dehydrogenase (phosphorylating): BEWA_005950.
D-Glyceraldehyde 3-phosphate <=> Glycerone phosphate (R01015, EC 5.3.1.1). Catalysed by triosephosphate isomerase (TIM): BEWA_008430, BEWA_009290.
D-Glyceraldehyde 3-phosphate + Glycerone phosphate => D-Fructose 1,6-bisphosphate. D-Fructose 1,6-bisphosphate <=> Glycerone phosphate + D-Glyceraldehyde 3-phosphate (R01068, EC 4.1.2.13). Catalysed by fructose-bisphosphate aldolase, class I: BEWA_033730.
D-Erythrose 4-phosphate + Glycerone phosphate => Sedoheptulose 1,7-bisphosphate. Sedoheptulose 1,7-bisphosphate <=> Glycerone phosphate + D-Erythrose 4-phosphate (R01829, EC 4.1.2.13). Catalysed by fructose-bisphosphate aldolase, class I: BEWA_033730.
D-Ribose 5-phosphate <=> D-Ribulose 5-phosphate (R01056, EC 5.3.1.6). Catalysed by ribose 5-phosphate isomerase A: BEWA_053800.

This pathway is Carbon fixation in photosynthetic organisms - Theileria equi.
KEGG pathway beq00710
Class: Metabolism > Energy metabolism
